# RNA processing > pre-mRNA splicing > U6-associated LSm accessory ribonucleoprotein complex > component LSm8

Organism: Physcomitrium patens
Source: MapMan bin assignment (PLAZA 5.0)

Genes assigned to this bin (1):
- LOC112282175 (sm-like protein LSM8)

Identifier: 16.2.3.8
Parent bin: RNA processing > pre-mRNA splicing > U6-associated LSm accessory ribonucleoprotein complex
